Organism: Brucella ovis ATCC 25840. Proteins placed by automatic annotation (unreviewed entries).

Member: tRNA-guanosine(34) preQ1 transglycosylase (EC 2.4.2.29). Genes: tgt (BOV_1052, A0A0H3ARE5)
  7-aminomethyl-7-carbaguanine + guanosine(34) in tRNA = 7-aminomethyl-7-carbaguanosine(34) in tRNA + guanine [RHEA:24104]
Member: epoxyqueuosine reductase (EC 1.17.99.6). Genes: queG (BOV_A0983, A0A0H3AU06)
  epoxyqueuosine(34) in tRNA + AH2 = queuosine(34) in tRNA + A + H2O [RHEA:32159]

Pathway: tRNA-queuosine biosynthesis (trna modification) in Brucella ovis ATCC 25840.
